Carbapenem biosynthesis - Acuticoccus sp. I52.16.1
KEGG pathway acut00332
Organism: Acuticoccus sp. I52.16.1 (Prokaryotes > Bacteria > Alphaproteobacteria > Acuticoccus)
Projected from a reference pathway through KEGG orthologs, so not all of it need apply to this organism.
Class: Metabolism > Biosynthesis of other secondary metabolites

Carbapenems are broad-spectrum beta-lactam antibiotics, which are often considered as the antibiotics of last resort. A naturally occurring carbapenem, thienamycin, was first discovered in Streptomyces cattleya. This diagram shows how a simple carbapenem, carbapenem-3-carboxylate, is synthesized from malonyl-CoA and pyrroline-5-carboxylate. For structurally complex carbapenems, such as thienamycin, olivanic acid, epi-thienamycin and carbapenems of the OA-6129 group, uncertainty remains about the mechanism and timing for the inversion of the C-5 carbapenam bridgehead, the desaturation of the C-2/C-3 bond and the attachment of the C-2 and C-6 side chains.

## Reactions
  L-Glutamate => L-Glutamyl 5-phosphate. ATP + L-Glutamate <=> ADP + L-Glutamyl 5-phosphate (R00239, EC 2.7.2.11). Catalysed by glutamate 5-kinase: proB (MRB58_21830).
  L-Glutamyl 5-phosphate => L-Glutamate 5-semialdehyde. L-Glutamate 5-semialdehyde + Orthophosphate + NADP+ <=> L-Glutamyl 5-phosphate + NADPH + H+ (R03313, EC 1.2.1.41). Catalysed by glutamate-5-semialdehyde dehydrogenase: MRB58_21835.
